Pathway: Bacterial invasion of epithelial cells - Aphelocoma coerulescens (scrub jay)
KEGG pathway acoe05100
Organism: Aphelocoma coerulescens (scrub jay) (Eukaryotes > Animals > Birds > Passeriformes)
Genes are placed on KEGG's reference pathway by orthology. The organism may not use every step.
Only part of this genome's gene assignments is listed here.
Class: Human Diseases > Infectious disease: bacterial

Many pathogenic bacteria can invade phagocytic and non-phagocytic cells and colonize them intracellularly, then become disseminated to other cells. Invasive bacteria induce their own uptake by non-phagocytic host cells (e.g. epithelial cells) using two mechanisms referred to as zipper model and trigger model. Listeria, Staphylococcus, Streptococcus, and Yersinia are examples of bacteria that enter using the zipper model. These bacteria express proteins on their surfaces that interact with cellular receptors, initiating signalling cascades that result in close apposition of the cellular membrane around the entering bacteria. Shigella and Salmonella are the examples of bacteria entering cells using the trigger model. These bacteria use type III secretion systems to inject protein effectors that interact with the actin cytoskeleton.

## Interactions and regulation (reference wiring, genes placed by orthology)
- CDH1 activates CTNNB1.
- CTNNB1 is linked to CTNNA2/CTNNA3/CTNNA1 and ARHGAP10 (relation type not given).
- ARHGAP10 activates ACTB/ACTG1/138116217 [ACTB_G1].
- CBL ubiquitinates MET.
- MET phosphorylates GAB1.
- GAB1 activates PIK3R2 group (PIK3R2, PIK3R1, PIK3R3, PIK3CA, PIK3CB, PIK3CD) and CRKL/CRK.
- PIK3R2 group activates CDC42.
- CDC42 activates WASL.
- WASL activates ACTR2 group (ACTR2, ACTR3B, ACTR3, ARPC5, ARPC5L, ARPC4, ARPC3, ARPC1A, ARPC1B, ARPC2).
- ACTR2 group activates ACTB/ACTG1/138116217 [ACTB_G1].
- CRKL/CRK activates DOCK1.
- DOCK1 activates RAC1.
- RAC1 activates WASF1/WASF2.
- WASF1/WASF2 activates ACTR2 group.
- SRC activates CTTN/138120474 [CTTN] and PTK2.
- CTTN/138120474 [CTTN] activates DNM3/DNM1/DNM2.
- PTK2 activates BCAR1.
- BCAR1 phosphorylates PXN.
- PXN activates ACTB/ACTG1/138116217 [ACTB_G1].
- FN1 activates ITGA5/ITGB1.
- ITGA5/ITGB1 activates ILK.
- ILK phosphorylates PXN.
- ARHGEF26 activates RHOG/138110529 [RHOG].
- RHOG/138110529 [RHOG] activates ELMO1/ELMO2/ELMO3.
- ELMO1/ELMO2/ELMO3 activates DOCK1.
- RHOA activates ACTB/ACTG1/138116217 [ACTB_G1].
- VCL activates ACTB/ACTG1/138116217 [ACTB_G1].

## Genes
- PIK3CA (138114815): phosphatidylinositol-4,5-bisphosphate 3-kinase catalytic subunit alpha/beta/delta [K00922; EC 2.7.1.153]
- PIK3CB (138114947): phosphatidylinositol-4,5-bisphosphate 3-kinase catalytic subunit alpha/beta/delta [K00922; EC 2.7.1.153]
- PIK3CD (138121449): phosphatidylinositol-4,5-bisphosphate 3-kinase catalytic subunit alpha/beta/delta [K00922; EC 2.7.1.153]
- DNM3 (138113734): dynamin 1/3 [K01528; EC 3.6.5.5]
- DNM1 (138119873): dynamin 1/3 [K01528; EC 3.6.5.5]
- CTNNB1 (138106620): catenin beta 1 [K02105]
- PIK3R2 (138099827): phosphoinositide-3-kinase regulatory subunit alpha/beta/delta [K02649]
- PIK3R1 (138102987): phosphoinositide-3-kinase regulatory subunit alpha/beta/delta [K02649]
- PIK3R3 (138114155): phosphoinositide-3-kinase regulatory subunit alpha/beta/delta [K02649]
- RAC1 (138118622): Ras-related C3 botulinum toxin substrate 1 [K04392]
- CDC42 (138121530): cell division control protein 42 [K04393]
- CRKL (138119117): C-crk adapter molecule crk [K04438]
- CRK (138120416): C-crk adapter molecule crk [K04438]
- RHOA (138117356): Ras homolog gene family, member A [K04513]
- CLTA (138103186): clathrin light chain A [K04644]
- CLTB (138118313): clathrin light chain B [K04645]
- CLTCL1 (138119056): clathrin heavy chain [K04646]
- CLTC (138120724): clathrin heavy chain [K04646]
- CBL (138098228): E3 ubiquitin-protein ligase CBL [K04707; EC 2.3.2.27]
- MET (138099639): proto-oncogene tyrosine-protein kinase Met [K05099; EC 2.7.10.1]
- CDH1 (138116837): cadherin 1, type 1, E-cadherin [K05689]
- CTNNA2 (138110073): catenin alpha [K05691]
- CTNNA3 (138112252): catenin alpha [K05691]
- CTNNA1 (138118344): catenin alpha [K05691]
- 138116217: actin beta/gamma 1 [K05692]
- ACTB (138118495): actin beta/gamma 1 [K05692]
- ACTG1 (138119975): actin beta/gamma 1 [K05692]
- VCL (138112376): vinculin [K05700]
- SRC (138120994): tyrosine-protein kinase Src [K05704; EC 2.7.10.2]
- FN1 (138113491): fibronectin 1 [K05717]
- ITGB1 (138106248): integrin beta 1 [K05719]
- PTK2 (138105497): focal adhesion kinase 1 [K05725; EC 2.7.10.2]
- BCAR1 (138116832): breast cancer anti-estrogen resistance 1 [K05726]
- WASF2 (138121924): WAS protein family, member 2 [K05748]
- WASF1 (138108393): WAS protein family, member 1 [K05753]
- ARPC5 (138113962): actin related protein 2/3 complex, subunit 5 [K05754]
- ARPC5L (138119636): actin related protein 2/3 complex, subunit 5 [K05754]
- ARPC4 (138117393): actin related protein 2/3 complex, subunit 4 [K05755]
- ARPC3 (138119052): actin related protein 2/3 complex, subunit 3 [K05756]
- ARPC1A (138118750): actin related protein 2/3 complex, subunit 1A/1B [K05757]
- ARPC1B (138118833): actin related protein 2/3 complex, subunit 1A/1B [K05757]
- ARPC2 (138113088): actin related protein 2/3 complex, subunit 2 [K05758]
- PXN (138119223): paxillin [K05760]
- CTTN (138111146): cortactin [K06106]
- 138120474: cortactin [K06106]
- ILK (138108405): integrin-linked kinase [K06272; EC 2.7.11.1]
- CAV1 (138099680): caveolin 1 [K06278]
- SHC1 (138098753): SHC-transforming protein 1 [K06279]
- ITGA5 (138099909): integrin alpha 5 [K06484]
- RHOG (138104807): Ras homolog gene family, member G [K07863]
- 138110529: Ras homolog gene family, member G [K07863]
- GAB1 (138109415): GRB2-associated-binding protein 1 [K09593]
- ELMO1 (138106661): engulfment and cell motility protein 1 [K12366]
- CAV2 (138099688): caveolin 2 [K12958]
- CAV3 (138117620): caveolin 3 [K12959]
- DOCK1 (138112728): dedicator of cytokinesis protein 1 [K13708]
- MAD2L2 (138121511): mitotic spindle assembly checkpoint protein MAD2B [K13728]
- ARHGAP10 (138109447): Rho GTPase-activating protein 10 [K13736]
- CD2AP (138108708): CD2-associated protein [K13738]
- ARHGEF26 (138114783): Rho guanine nucleotide exchange factor 26 [K13744]
- SEPTIN3 (138103937): septin 3/9/12 [K16938]
- SEPTIN12 (138118466): septin 3/9/12 [K16938]
- SEPTIN9 (138120364): septin 3/9/12 [K16938]
- SEPTIN11 (138109279): septin 6/8/11 [K16939]
- SEPTIN6 (138110417): septin 6/8/11 [K16939]
- SEPTIN8 (138117895): septin 6/8/11 [K16939]
- SEPTIN2 (138114778): septin 2 [K16942]
- 138119033: septin 2 [K16942]
- ACTR2 (138107627): actin-related protein 2 [K17260]
- SHC2 (138099795): SHC-transforming protein 2 [K17447]
- SHC3 (138103161): SHC-transforming protein 3 [K17448]
- SHC4 (138116540): SHC-transforming protein 4 [K17449]
- ACTR3B (138106204): actin-related protein 3 [K18584]
- ACTR3 (138113188): actin-related protein 3 [K18584]
- ELMO2 (138121226): engulfment and cell motility protein 2 [K18985]
- ELMO3 (138116860): engulfment and cell motility protein 3 [K19241]
- DNM2 (138100254): dynamin 2 [K23484; EC 3.6.5.5]
- WASL (138099184): neural Wiskott-Aldrich syndrome protein [K23612]
